A KEGG organism pathway
Organism: Thiomicrolovo subterrani (Prokaryotes > Bacteria > Campylobacterota > Thiomicrolovo)
Projected from a reference pathway through KEGG orthologs, so not all of it need apply to this organism.
Only part of this genome's gene assignments is listed here.

Reactions
* UDP-alpha-D-galactose <=> UDP-glucose. UDP-glucose <=> UDP-alpha-D-galactose (R00291, EC 5.1.3.2). Catalysed by UDP-glucose 4-epimerase: galE (WCX49_11695).
* alpha-D-Glucose <=> alpha-D-Glucose 6-phosphate. ATP + alpha-D-Glucose <=> ADP + alpha-D-Glucose 6-phosphate (R01786, EC 2.7.1.2). Catalysed by glucokinase: glk (WCX49_03760).
* D-Glucose 1-phosphate <=> UDP-glucose. UTP + D-Glucose 1-phosphate <=> Diphosphate + UDP-glucose (R00289, EC 2.7.7.9). Catalysed by UTP--glucose-1-phosphate uridylyltransferase: galU (WCX49_08035).
* D-Glucose 1-phosphate <=> alpha-D-Glucose 6-phosphate (R00959, EC 5.4.2.2). Catalysed by phosphoglucomutase: pgm (WCX49_00160).

Name of this pathway: Galactose metabolism - Thiomicrolovo subterrani
KEGG pathway tsub00052
Class: Metabolism > Carbohydrate metabolism
